Non-phosphorylated Entner-Doudoroff pathway in Sphingobacterium lactis DSM 22361

Genome GCF_011046555.1 (Bacteroidota); 5 of 11 orthologous groups present.

- Gdh, Glucose 1-dehydrogenase (COG1063; EC 1.1.1.47): G6N79_RS11045 (WP_103907576.1, 336 aa), G6N79_RS15045 (WP_103906025.1, 397 aa)
  (1) D-glucose + NADP(+) = D-glucono-1,5-lactone + NADPH + H(+). (2) D-glucose + NAD(+) = D-glucono-1,5-lactone + NADH + H(+)
- Gld, Glucose 1-dehydrogenase (COG2303; EC 1.1.5.9): G6N79_RS06325 (WP_103906831.1, 570 aa), G6N79_RS07610 (WP_103907141.1, 562 aa), G6N79_RS08715 (WP_103907891.1, 561 aa)
  a quinone + D-glucose = D-glucono-1,5-lactone + a quinol
- Gnl, Gluconolactonase (COG3386; EC 3.1.1.17): G6N79_RS02990 (WP_103906508.1, 273 aa), G6N79_RS10780 (WP_200818851.1, 328 aa), G6N79_RS16060 (WP_200818846.1, 347 aa)
  D-glucono-1,5-lactone + H2O = D-gluconate + H(+)
- GntF, Gluconate kinase (COG1070; EC 2.7.1.12): G6N79_RS07510 (WP_103907050.1, 496 aa), G6N79_RS11005 (WP_103907584.1, 450 aa), G6N79_RS16685 (WP_103905747.1, 478 aa), G6N79_RS16690 (WP_103905748.1, 482 aa)
  D-gluconate + ATP = 6-phospho-D-gluconate + ADP + H(+)
- Gad, Gluconate dehydratase (COG4948; EC 4.2.1.39): G6N79_RS01300 (WP_103904807.1, 366 aa), G6N79_RS12680 (WP_103906192.1, 373 aa), G6N79_RS17140 (WP_103905825.1, 350 aa)
  D-gluconate = 2-dehydro-3-deoxy-D-gluconate + H2O
Not found in this genome: GntK (COG3265), CutA (COG1529), CutB (COG1319), CutC (COG2080), GckA (COG2379), GarK (COG1929)
